A KEGG organism pathway
Organism: Edwardsiella ictaluri (Prokaryotes > Bacteria > Enterobacteria > Edwardsiella)
Projected from a reference pathway through KEGG orthologs, so not all of it need apply to this organism.

## Reaction sequence 1 (genes listed for only part of it)
1) L-Glutamate => 4-Aminobutanoate. L-Glutamate <=> 4-Aminobutanoate + CO2 (R00261, EC 4.1.1.15). Catalysed by glutamate decarboxylase: NT01EI_0906.
2) 4-Aminobutanoate <=> Succinate semialdehyde. Reaction R01648 or R10178. No gene is listed for this step.
3) Succinate semialdehyde => Succinate. Succinate semialdehyde + NAD+ + H2O <=> Succinate + NADH + H+ (R00713, EC 1.2.1.16). Catalysed by succinate-semialdehyde dehydrogenase / glutarate-semialdehyde dehydrogenase: NT01EI_0666. Alternatively: Succinate semialdehyde + NADP+ + H2O <=> Succinate + NADPH + H+ (R00714, EC 1.2.1.16, 1.2.1.79). Catalysed by succinate-semialdehyde dehydrogenase / glutarate-semialdehyde dehydrogenase: NT01EI_0666.

## Further reactions
  L-Glutamate <=> Ammonia + 2-Oxoglutarate. L-Glutamate + NADP+ + H2O <=> 2-Oxoglutarate + Ammonia + NADPH + H+ (R00248, EC 1.4.1.13, 1.4.1.4). Catalysed by glutamate dehydrogenase (NADP+): NT01EI_3732; glutamate synthase (NADPH) large chain: NT01EI_0605; glutamate synthase (NADPH) small chain: NT01EI_0603.
  L-Glutamine + 2-Oxoglutarate => L-Glutamate. 2 L-Glutamate + NADP+ <=> L-Glutamine + 2-Oxoglutarate + NADPH + H+ (R00114, EC 1.4.1.13). Catalysed by glutamate synthase (NADPH) large chain: NT01EI_0605; glutamate synthase (NADPH) small chain: NT01EI_0603.
  L-Glutamate => L-Glutamine. ATP + L-Glutamate + Ammonia <=> ADP + Orthophosphate + L-Glutamine (R00253, EC 6.3.1.2). Catalysed by glutamine synthetase: NT01EI_3863.
  L-Glutamine => Ammonia + L-Glutamate. L-Glutamine + H2O <=> L-Glutamate + Ammonia (R00256, EC 3.5.1.2, 6.3.5.5). Catalysed by glutaminase: NT01EI_0275, NT01EI_0904; carbamoyl-phosphate synthase large subunit: NT01EI_0690; carbamoyl-phosphate synthase small subunit: NT01EI_0689.
  L-Glutamine => Carbamoyl phosphate. 2 ATP + L-Glutamine + HCO3- + H2O <=> 2 ADP + Orthophosphate + L-Glutamate + Carbamoyl phosphate (R00575, EC 6.3.5.5). Catalysed by carbamoyl-phosphate synthase large subunit: NT01EI_0690; carbamoyl-phosphate synthase small subunit: NT01EI_0689.
  L-Glutamine => D-Glucosamine 6-phosphate. L-Glutamine + D-Fructose 6-phosphate <=> L-Glutamate + D-Glucosamine 6-phosphate (R00768, EC 2.6.1.16). Catalysed by glutamine---fructose-6-phosphate transaminase (isomerizing): NT01EI_3915.
  L-Glutamine => 5-Phosphoribosylamine. 5-Phosphoribosylamine + Diphosphate + L-Glutamate <=> L-Glutamine + 5-Phospho-alpha-D-ribose 1-diphosphate + H2O (R01072, EC 2.4.2.14). Catalysed by amidophosphoribosyltransferase: NT01EI_2714.
  (S)-1-Pyrroline-5-carboxylate <=> L-Glutamate. (S)-1-Pyrroline-5-carboxylate + NAD+ + 2 H2O <=> L-Glutamate + NADH + H+ (R00707, EC 1.2.1.88). Catalysed by RHH-type transcriptional regulator, proline utilization regulon repressor / proline dehydrogenase / delta 1-pyrroline-5-carboxylate dehydrogenase: NT01EI_2124.
  (S)-1-Pyrroline-5-carboxylate <=> L-Glutamate. (S)-1-Pyrroline-5-carboxylate + NADP+ + 2 H2O <=> L-Glutamate + NADPH + H+ (R00708, EC 1.2.1.88). Catalysed by RHH-type transcriptional regulator, proline utilization regulon repressor / proline dehydrogenase / delta 1-pyrroline-5-carboxylate dehydrogenase: NT01EI_2124.
  L-Alanine <=> Pyruvate. L-Alanine + 2-Oxoglutarate <=> Pyruvate + L-Glutamate (R00258, EC 2.6.1.2). Catalysed by alanine-synthesizing transaminase: NT01EI_2687.
  L-Aspartate <=> Oxaloacetate. L-Aspartate + 2-Oxoglutarate <=> Oxaloacetate + L-Glutamate (R00355, EC 2.6.1.1). Catalysed by aspartate aminotransferase: NT01EI_1357.
  L-Aspartate => L-Asparagine. ATP + L-Aspartate + Ammonia <=> AMP + Diphosphate + L-Asparagine (R00483, EC 6.3.1.1). Catalysed by aspartate--ammonia ligase: NT01EI_3900.
  L-Asparagine => L-Aspartate. L-Asparagine + H2O <=> L-Aspartate + Ammonia (R00485, EC 3.5.1.1). Catalysed by L-asparaginase: NT01EI_1645, NT01EI_2460.
  L-Aspartate => Fumarate. L-Aspartate <=> Fumarate + Ammonia (R00490, EC 4.3.1.1). Catalysed by aspartate ammonia-lyase: NT01EI_0377.
  L-Aspartate <=> D-Aspartate (R00491, EC 5.1.1.13). Catalysed by aspartate racemase: NT01EI_1000.
  L-Aspartate <=> L-Asparagine. ATP + L-Aspartate + L-Glutamine + H2O <=> AMP + Diphosphate + L-Asparagine + L-Glutamate (R00578, EC 6.3.5.4). Catalysed by asparagine synthase (glutamine-hydrolysing): NT01EI_2913.
  L-Aspartate => N6-(1,2-Dicarboxyethyl)-AMP. GTP + IMP + L-Aspartate <=> GDP + Orthophosphate + N6-(1,2-Dicarboxyethyl)-AMP (R01135, EC 6.3.4.4). Catalysed by adenylosuccinate synthase: NT01EI_0415.
  N6-(1,2-Dicarboxyethyl)-AMP => Fumarate. N6-(1,2-Dicarboxyethyl)-AMP <=> Fumarate + AMP (R01083, EC 4.3.2.2). Catalysed by adenylosuccinate lyase: NT01EI_2321.
  L-Aspartate => N-Carbamoyl-L-aspartate. Carbamoyl phosphate + L-Aspartate <=> Orthophosphate + N-Carbamoyl-L-aspartate (R01397, EC 2.1.3.2). Catalysed by aspartate carbamoyltransferase catalytic subunit: NT01EI_3478; aspartate carbamoyltransferase regulatory subunit: NT01EI_3477.
  L-Aspartate => N-(L-Arginino)succinate. ATP + L-Citrulline + L-Aspartate <=> AMP + Diphosphate + N-(L-Arginino)succinate (R01954, EC 6.3.4.5). Catalysed by argininosuccinate synthase: NT01EI_3845.
  N-(L-Arginino)succinate => Fumarate. N-(L-Arginino)succinate <=> Fumarate + L-Arginine (R01086, EC 4.3.2.1). Catalysed by argininosuccinate lyase: NT01EI_3844.

Name of this pathway: Alanine, aspartate and glutamate metabolism - Edwardsiella ictaluri
KEGG pathway eic00250
Class: Metabolism > Amino acid metabolism
